Organism: Duncaniella sp. C9, genome GCF_004803935.1 (Bacteroidota); 2 of 24 orthologous groups of one pathway present.

- CobN, Cobalamin biosynthesis protein CobN, Mg-chelatase (COG1429; EC 6.6.1.2): E7745_RS14115 (WP_240740331.1, 1443 aa)
  hydrogenobyrinate a,c-diamide + Co(2+) + ATP + H2O = cob(II)yrinate a,c diamide + ADP + phosphate + 5 H(+)
- PduO, Cob(II)alamin adenosyltransferase (COG2096; EC 2.5.1.17): E7745_RS02600 (WP_136408240.1, 193 aa)
  (1) 2 cob(II)alamin + reduced [electron-transfer flavoprotein] + 2 ATP = 2 adenosylcob(III)alamin + 2 triphosphate + oxidized [electron-transfer flavoprotein] + 3 H(+). (2) 2 cob(II)yrinate a,c diamide + reduced [electron-transfer flavoprotein] + 2 ATP = 2 adenosylcob(III)yrinate a,c-diamide + 2 triphosphate + oxidized [electron-transfer flavoprotein] + 3 H(+)
Not found in this genome: CysG (COG0007), CobF (COG2243), CobJ (COG1010), CobM (COG2875), CobK (COG2099), CobL (COG2241), CobL (COG2242), CobH (COG2082), CobB (COG1797), CobT2 (COG4547), BtuR (COG2109), CobQ (COG1492), CbiB (COG1270), CobY (COG2266), CobU (COG2087), CobS (COG0368), CbiK (COG4822), SirB (COG2138), CbiG (COG2073), CbiD (COG1903), CobT (COG2038), CbiZ (COG1865)

Pathway or system: Cobalamine/B12 biosynthesis.
